One subsystem of EMBL GEMs Balneola vulgaris DSM 17893, a genome-scale metabolic model of Balneola vulgaris DSM 17893: 21 reactions and 18 genes.
The model file names no subsystems; reactions are grouped by the subsystem or pathway that their identifiers have in BiGG, VMH, KEGG or MetaCyc, so a group may be only a fragment of its pathway.

1. 3-deoxy-D-arabino-heptulosonate 7-phosphate synthetase, EC 2.5.1.54
   D-Erythrose 4-phosphate + H2O + Phosphoenolpyruvate -> 2-Dehydro-3-deoxy-D-arabino-heptonate 7-phosphate + Phosphate  (cytosol)
   Genes: WP_018127185.1

2. 3-dehydroquinate synthase, EC 4.2.3.4
   2-Dehydro-3-deoxy-D-arabino-heptonate 7-phosphate -> 3-Dehydroquinate + Phosphate  (cytosol)
   Genes: WP_018126722.1

3. 3-dehydroquinate dehydratase, irreversible, EC 4.2.1.10
   3-Dehydroquinate -> 3-Dehydroshikimate + H2O  (cytosol)
   Genes: WP_026167323.1

4. Shikimate dehydrogenase, EC 1.1.1.282
   3-Dehydroshikimate + H+ + NADPH <-> NADP+ + Shikimate  (cytosol)
   Genes: WP_018126594.1

5. Shikimate kinase, EC 2.7.1.71
   ATP + Shikimate -> ADP + H+ + Shikimate 5-phosphate  (cytosol)
   Genes: WP_071594791.1

6. 3-phosphoshikimate 1-carboxyvinyltransferase, EC 2.5.1.19
   Phosphoenolpyruvate + Shikimate 5-phosphate <-> 5-O-(1-Carboxyvinyl)-3-phosphoshikimate + Phosphate  (cytosol)
   Genes: WP_018128255.1

7. Chorismate synthase, EC 4.2.3.5
   5-O-(1-Carboxyvinyl)-3-phosphoshikimate -> Chorismate + Phosphate  (cytosol)
   Genes: WP_018128326.1

8. Anthranilate synthase, EC 4.1.3.27
   Chorismate + L-Glutamine -> Anthranilate + L-Glutamate + H+ + Pyruvate  (cytosol)
   Genes: WP_018126575.1 or (WP_018126576.1 and WP_018126578.1)

9. Anthranilate phosphoribosyltransferase, EC 2.4.2.18
   Anthranilate + 5-Phospho-alpha-D-ribose 1-diphosphate -> Diphosphate + N-(5-Phospho-D-ribosyl)anthranilate  (cytosol)
   Genes: WP_018126575.1

10. Phosphoribosylanthranilate isomerase (irreversible), EC 5.3.1.24
   N-(5-Phospho-D-ribosyl)anthranilate -> 1-(2-Carboxyphenylamino)-1-deoxy-D-ribulose 5-phosphate  (cytosol)
   Genes: WP_018126573.1

11. Indole-3-glycerol-phosphate synthase, EC 4.1.1.48
   1-(2-Carboxyphenylamino)-1-deoxy-D-ribulose 5-phosphate + H+ -> C'-(3-Indolyl)-glycerol 3-phosphate + CO2 + H2O  (cytosol)
   Genes: WP_018126574.1

12. Tryptophan synthase (indoleglycerol phosphate), EC 4.2.1.20
   C'-(3-Indolyl)-glycerol 3-phosphate + L-Serine -> Glyceraldehyde 3-phosphate + H2O + L-Tryptophan  (cytosol)
   Genes: WP_018126571.1 or (WP_018126571.1 and WP_026167140.1)

13. Tryptophan synthase (indoleglycerol phosphate), EC 4.2.1.20
   C'-(3-Indolyl)-glycerol 3-phosphate -> Glyceraldehyde 3-phosphate + Indole  (cytosol)
   Genes: WP_018126571.1

14. Tryptophan synthase (indole), EC 4.2.1.20
   Indole + L-Serine -> H2O + L-Tryptophan  (cytosol)
   Genes: WP_026167140.1

15. Phenylalanine transaminase, EC 2.6.1.9
   2-Oxoglutarate + L-Phenylalanine <-> L-Glutamate + Phenylpyruvate  (cytosol)
   Genes: WP_018126324.1 or WP_018127353.1 or WP_018128021.1

16. Tyrosine transaminase, EC 2.6.1.1, 2.6.1.5, 2.6.1.57
   2-Oxoglutarate + L-Tyrosine <-> 3-(4-Hydroxyphenyl)pyruvate + L-Glutamate  (cytosol)
   Genes: WP_018127353.1 or WP_018128021.1

17. Indolepyruvate ferredoxin oxidoreductase (phenylpyvurate)
   CoA + Phenylpyruvate + Ferredoxin (oxidized form 4:2) <-> CO2 + H+ + Phenylacetyl-CoA + Ferredoxin (reduced form 4:2)  (cytosol)

18. Indolepyruvate ferredoxin oxidoreductase
   CoA + Indolepyruvate + Ferredoxin (oxidized form 4:2) <-> CO2 + H+ + Ferredoxin (reduced form 4:2) + S-2-(indol-3-yl)acetyl-CoA  (cytosol)

19. Chorismate mutase, EC 5.4.99.5
   Chorismate -> Prephenate  (cytosol)
   Genes: WP_018128622.1

20. Prephenate dehydrogenase, EC 1.3.1.12
   NAD+ + Prephenate -> 3-(4-Hydroxyphenyl)pyruvate + CO2 + NADH  (cytosol)
   Genes: WP_018128255.1 or WP_018128622.1

21. Quinate dehydrogenase, EC 1.1.1.282
   NAD+ + Quinate <-> 3-Dehydroquinate + 2 H+ + NADH  (cytosol)
   Genes: WP_018126594.1

Subsystem: Tyrosine, Tryptophan, and Phenylalanine Metabolism